Pathway: Glycerolipid metabolism - Paracoccus pantotrophus
KEGG pathway ppan00561
Organism: Paracoccus pantotrophus (Prokaryotes > Bacteria > Alphaproteobacteria > Paracoccus)
The steps and any description are KEGG's general ones. This genome's genes are matched to them by orthology.
Class: Metabolism > Lipid metabolism

Reactions:
- 1-Acyl-sn-glycerol 3-phosphate => Phosphatidate. Phosphatidate + CoA <=> 1-Acyl-sn-glycerol 3-phosphate + Acyl-CoA (R02241, EC 2.3.1.51). Catalysed by 1-acyl-sn-glycerol-3-phosphate acyltransferase: ESD82_17250.
- UDP-glucose => UDP-6-sulfoquinovose. UDP-glucose + Sulfite <=> UDP-6-sulfoquinovose + H2O (R05775, EC 3.13.1.1). Catalysed by UDP-sulfoquinovose synthase: ESD82_21435.
- Glycerol => sn-Glycerol 3-phosphate. ATP + Glycerol <=> ADP + sn-Glycerol 3-phosphate (R00847, EC 2.7.1.30). Catalysed by glycerol kinase: glpK (ESD82_11085).
- Acyl phosphate + sn-Glycerol 3-phosphate => 1-Acyl-sn-glycerol 3-phosphate. Acyl phosphate + sn-Glycerol 3-phosphate <=> 1-Acyl-sn-glycerol 3-phosphate + Orthophosphate (R12241, EC 2.3.1.275). Catalysed by acyl phosphate:glycerol-3-phosphate acyltransferase: plsY (ESD82_11425).
- D-Glyceraldehyde <=> D-Glycerate. D-Glyceraldehyde + NAD+ + H2O <=> D-Glycerate + NADH + H+ (R01752, EC 1.2.1.3). Catalysed by aldehyde dehydrogenase (NAD+): ESD82_01215, ESD82_04355, ESD82_06295, ESD82_07835, ESD82_10485.
- D-Glycerate => 2-Phospho-D-glycerate. D-Glycerate + ATP <=> 2-Phospho-D-glycerate + ADP (R08572, EC 2.7.1.165). Catalysed by glycerate 2-kinase: ESD82_01310; glycerate 2-kinase: ESD82_07485, ESD82_07695, ESD82_13110.
- Acyl-[acyl-carrier protein] => Acyl phosphate. Acyl-[acyl-carrier protein] + Orthophosphate <=> Acyl phosphate + Acyl-carrier protein (R12240, EC 2.3.1.274). Catalysed by phosphate acyltransferase: plsX (ESD82_05580).
